A KEGG organism pathway
Organism: Geobacter metallireducens (Prokaryotes > Bacteria > Thermodesulfobacteriota > Geobacter)
Derived from the reference map by orthology, which does not show that the pathway is active here.

Reaction sequence 1 (genes listed for only part of it):
1) Glycine => L-Serine. 5,10-Methylenetetrahydrofolate + Glycine + H2O <=> Tetrahydrofolate + L-Serine (R00945, EC 2.1.2.1). Catalysed by glycine hydroxymethyltransferase: glyA (Gmet_1605).
2) L-Serine => Hydroxypyruvate. Reaction R00588. No gene is listed for this step.
3) Hydroxypyruvate => D-Glycerate. D-Glycerate + NAD+ <=> Hydroxypyruvate + NADH + H+ (R01388, EC 1.1.1.29). Catalysed by glycerate dehydrogenase: hprA (Gmet_2695).
4) D-Glycerate => 2-Phospho-D-glycerate. Reaction R08572. No gene is listed for this step.
5) 2-Phospho-D-glycerate <=> Phosphoenolpyruvate. 2-Phospho-D-glycerate <=> Phosphoenolpyruvate + H2O (R00658, EC 4.2.1.11). Catalysed by enolase 1/2/3: eno (Gmet_2372).
6) Phosphoenolpyruvate => Oxaloacetate. Orthophosphate + Oxaloacetate <=> H2O + Phosphoenolpyruvate + CO2 (R00345, EC 4.1.1.31). Catalysed by phosphoenolpyruvate carboxylase: Gmet_0304.
7) Oxaloacetate => (S)-Malate. (S)-Malate + NAD+ <=> Oxaloacetate + NADH + H+ (R00342, EC 1.1.1.37). Catalysed by malate dehydrogenase: mdh (Gmet_1360).
8) (S)-Malate => L-Malyl-CoA. Reaction R01256. No gene is listed for this step.
9) L-Malyl-CoA => Glyoxylate. Reaction R00473. No gene is listed for this step.
10) Glyoxylate => Glycine. Reaction R00588. No gene is listed for this step.

Reaction sequence 2 (genes listed for only part of it):
1) Formaldehyde => Glycerone. Reaction R01440. No gene is listed for this step.
2) Glycerone => Glycerone phosphate. Reaction R01011. No gene is listed for this step.
3) Glycerone phosphate <=> D-Fructose 1,6-bisphosphate. D-Fructose 1,6-bisphosphate <=> Glycerone phosphate + D-Glyceraldehyde 3-phosphate (R01068, EC 4.1.2.13). Catalysed by fructose-bisphosphate aldolase, class II: Gmet_1761, Gmet_2383.
4) D-Fructose 1,6-bisphosphate => D-Fructose 6-phosphate. D-Fructose 1,6-bisphosphate + H2O <=> D-Fructose 6-phosphate + Orthophosphate (R00762, EC 3.1.3.11). Catalysed by fructose-1,6-bisphosphatase I: fbp (Gmet_1921).

Further reactions:
Coenzyme M 7-mercaptoheptanoylthreonine-phosphate heterodisulfide => Coenzyme B + Coenzyme M. Coenzyme B + Coenzyme M + 2 Oxidized ferredoxin <=> Coenzyme M 7-mercaptoheptanoylthreonine-phosphate heterodisulfide + 2 Reduced ferredoxin + 2 H+ (R11931, EC 1.8.7.3). Catalysed by heterodisulfide reductase subunit A2: bamE (Gmet_2084), hdrA (Gmet_3426); heterodisulfide reductase subunit B2: hdrB (Gmet_3425); heterodisulfide reductase subunit C2: hdrC (Gmet_3424).
Coenzyme M 7-mercaptoheptanoylthreonine-phosphate heterodisulfide => Coenzyme B + Coenzyme M. Coenzyme B + Coenzyme M + 2 Coenzyme F420 + 2 Reduced ferredoxin + 2 H+ <=> Coenzyme M 7-mercaptoheptanoylthreonine-phosphate heterodisulfide + 2 Reduced coenzyme F420 + 2 Oxidized ferredoxin (R11928, EC 1.8.98.4). Catalysed by heterodisulfide reductase subunit A2: bamE, hdrA; heterodisulfide reductase subunit B2: hdrB; heterodisulfide reductase subunit C2: hdrC.
Coenzyme M 7-mercaptoheptanoylthreonine-phosphate heterodisulfide => Coenzyme B + Coenzyme M. Coenzyme B + Coenzyme M + 2 Reduced ferredoxin + 2 H+ <=> Coenzyme M 7-mercaptoheptanoylthreonine-phosphate heterodisulfide + 2 Oxidized ferredoxin + 2 Hydrogen (R11943, EC 1.8.98.5). Catalysed by heterodisulfide reductase subunit A2: bamE, hdrA; heterodisulfide reductase subunit B2: hdrB; heterodisulfide reductase subunit C2: hdrC; F420-non-reducing hydrogenase large subunit: mvhL (Gmet_3320); F420-non-reducing hydrogenase iron-sulfur subunit: bamF (Gmet_2083), hdrG (Gmet_3427); F420-non-reducing hydrogenase small subunit: mvhS (Gmet_3319).
Coenzyme M 7-mercaptoheptanoylthreonine-phosphate heterodisulfide => Coenzyme B + Coenzyme M. Coenzyme B + Coenzyme M + 2 Reduced ferredoxin + 2 CO2 + 2 H+ <=> Coenzyme M 7-mercaptoheptanoylthreonine-phosphate heterodisulfide + 2 Oxidized ferredoxin + 2 Formate (R11944, EC 1.8.98.6). Catalysed by formate dehydrogenase (coenzyme F420) beta subunit: hdrD (Gmet_3428); heterodisulfide reductase subunit A2: bamE, hdrA; heterodisulfide reductase subunit B2: hdrB; heterodisulfide reductase subunit C2: hdrC; F420-non-reducing hydrogenase iron-sulfur subunit: bamF, hdrG.
Acetate <=> Acetyl phosphate. ATP + Acetate <=> ADP + Acetyl phosphate (R00315, EC 2.7.2.1). Catalysed by acetate kinase: Gmet_0149, ackA (Gmet_1034).
Acetyl phosphate <=> Acetyl-CoA. Acetyl-CoA + Orthophosphate <=> CoA + Acetyl phosphate (R00230, EC 2.3.1.8). Catalysed by phosphate acetyltransferase: pta (Gmet_1035).
Acetate <=> Acetyl-CoA. ATP + Acetate + CoA <=> AMP + Diphosphate + Acetyl-CoA (R00235, EC 6.2.1.1). Catalysed by acetyl-CoA synthetase: acsA (Gmet_2340).
(2R)-3-Sulfolactate => 3-Sulfopyruvate. (2R)-3-Sulfolactate + NAD+ <=> 3-Sulfopyruvate + NADH + H+ (R07136, EC 1.1.1.37). Catalysed by malate dehydrogenase: mdh.
D-Fructose 6-phosphate => D-Fructose 1,6-bisphosphate. ATP + D-Fructose 6-phosphate <=> ADP + D-Fructose 1,6-bisphosphate (R00756, EC 2.7.1.11). Catalysed by 6-phosphofructokinase 1: pfk-2 (Gmet_0938); ATP-dependent phosphofructokinase / diphosphate-dependent phosphofructokinase: pfk-1 (Gmet_1640).
3-Phospho-D-glycerate => 3-Phosphonooxypyruvate. 3-Phospho-D-glycerate + NAD+ <=> 3-Phosphonooxypyruvate + NADH + H+ (R01513, EC 1.1.1.95). Catalysed by D-3-phosphoglycerate dehydrogenase / 2-oxoglutarate reductase: serA (Gmet_2378).
CO2 <=> CO. CO + H2O + 2 Oxidized ferredoxin <=> CO2 + 2 Reduced ferredoxin + 2 H+ (R07157, EC 1.2.7.4). Catalysed by anaerobic carbon-monoxide dehydrogenase iron sulfur subunit: Gmet_1755; anaerobic carbon-monoxide dehydrogenase catalytic subunit: cooS (Gmet_1902).
L-Serine => 5,10-Methylenetetrahydromethanopterin. L-Serine + 5,6,7,8-Tetrahydromethanopterin <=> 5,10-Methylenetetrahydromethanopterin + Glycine + H2O (R09099, EC 2.1.2.1). Catalysed by glycine hydroxymethyltransferase: glyA.
2-Phospho-D-glycerate <=> 3-Phospho-D-glycerate (R01518, EC 5.4.2.11, 5.4.2.12). Catalysed by 2,3-bisphosphoglycerate-dependent phosphoglycerate mutase: gpmA (Gmet_1653); 2,3-bisphosphoglycerate-independent phosphoglycerate mutase: gpmI (Gmet_3203); 2,3-bisphosphoglycerate-independent phosphoglycerate mutase: Gmet_1428.
CO2 => Formate. Formate + NADP+ <=> CO2 + NADPH + H+ (R00134, EC 1.17.1.10). Catalysed by formate dehydrogenase (NADP+) alpha subunit: sfrA (Gmet_3022); formate dehydrogenase (NADP+) beta subunit: sfrB (Gmet_3023).
Formate => CO2. Formate + NAD+ <=> H+ + CO2 + NADH (R00519, EC 1.17.1.9). Catalysed by formate dehydrogenase major subunit: fdnG (Gmet_1059); formate dehydrogenase iron-sulfur subunit: fdnH (Gmet_1060).
Formate => CO2. Formate + Coenzyme F420 <=> CO2 + Reduced coenzyme F420 (R10797, EC 1.17.98.3). Catalysed by formate dehydrogenase (coenzyme F420) beta subunit: hdrD.
Pyruvate => Phosphoenolpyruvate. ATP + Pyruvate + H2O <=> AMP + Phosphoenolpyruvate + Orthophosphate (R00199, EC 2.7.9.2). Catalysed by pyruvate, water dikinase: ppsA (Gmet_0770).

Name of this pathway: Methane metabolism - Geobacter metallireducens
KEGG pathway gme00680
Class: Metabolism > Energy metabolism

Methane is metabolized principally by methanotrophs and methanogens in the global carbon cycle. Methanotrophs consume methane as the only source of carbon, while methanogens produce methane as a metabolic byproduct. Methylotrophs, which are microorganisms that can obtain energy for growth by oxidizing one-carbon compounds, such as methanol and methane, are situated between methanotrophs and methanogens. Methanogens can obtain energy for growth by converting a limited number of substrates to methane under anaerobic conditions. Three types of methanogenic pathways are known: CO2 to methane, methanol to methane, and acetate to methane. Methanogens use 2-mercaptoethanesulfonate (CoM; coenzyme M) as the terminal methyl carrier in methanogenesis and have four enzymes for CoM biosynthesis. Coenzyme B-Coenzyme M heterodisulfide reductase (Hdr), requiring for the final reaction steps of methanogenic pathway, is divided into two types: cytoplasmic HdrABC in most methanogens and membrane-bound HdrED in Methanosarcina species. In methanotrophs and methyltrophs methane is oxidized to form formaldehyde, which is at the diverging point for further oxidation to CO2 for energy source and assimilation for biosynthesis. There are three pathways that convert formaldehyde to C2 or C3 compounds: serine pathway, ribulose monophosphate pathway, and xylulose monophosphate pathway. The first two pathways are found in prokaryotes and the third is found in yeast. As a special case of methylotrophs, various amines can be used as carbon sources in trimethylamine metabolism.
